Organism: Clostridium muellerianum. Proteins placed by automatic annotation (unreviewed entries).

Sub-pathway: phenylpyruvate from prephenate
Step 1 of 1: prephenate dehydratase (EC 4.2.1.51); chorismate mutase (EC 5.4.99.5). Genes: HBE96_14305 (A0A7Y0HQ75)
  prephenate + H(+) = 3-phenylpyruvate + CO2 + H2O [RHEA:21648]
  chorismate = prephenate [RHEA:13897]

Pathway: L-phenylalanine biosynthesis (amino-acid biosynthesis) in Clostridium muellerianum.
